Organism: Roseibium marinum. Proteins placed by automatic annotation (unreviewed entries).

Sub-pathway: 1-deoxy-D-xylulose 5-phosphate from D-glyceraldehyde 3-phosphate and pyruvate
Step 1 of 1: 1-deoxy-D-xylulose-5-phosphate synthase (EC 2.2.1.7). Genes: dxs (CLV41_1011297, A0A2S3V4C6)
  D-glyceraldehyde 3-phosphate + pyruvate + H(+) = 1-deoxy-D-xylulose 5-phosphate + CO2 [RHEA:12605]

Pathway: 1-deoxy-D-xylulose 5-phosphate biosynthesis (metabolic intermediate biosynthesis) in Roseibium marinum.
